Organism: Janthinobacterium svalbardense. Proteins placed by automatic annotation (unreviewed entries).

Member: phenylacetate--CoA ligase (EC 6.2.1.30). Genes: paaF (CNX70_25995, A0A290X244)
  2-phenylacetate + ATP + CoA = phenylacetyl-CoA + AMP + diphosphate [RHEA:20956]

Pathway: phenylacetate degradation (aromatic compound metabolism) in Janthinobacterium svalbardense.
